Path2Models BMID000000141145: Tropane, piperidine and pyridine alkaloid biosynthesis
Organism: Tetrahymena thermophila (strain SB210)
2 reactions and 5 genes.
The model assigns no subsystems; reactions are grouped by the KEGG pathway of their KEGG reaction, so a group may be only a fragment of its pathway. Arrows are two-way because the pipeline did not curate directions.

- 2-oxoglutarate + L-phenylalanine <-> keto-phenylpyruvate + L-glutamate in the intracellular. L-Phenylalanine:2-oxoglutarate aminotransferase (EC 2.6.1.1, 2.6.1.24, 2.6.1.42, 2.6.1.5, 2.6.1.57, 2.6.1.58, 2.6.1.60, 2.6.1.7, 2.6.1.9), encoded by TTHERM_00046180 or TTHERM_00554320 or TTHERM_00683360 or TTHERM_00192090 or TTHERM_01369760. KEGG R00694.
- pyruvate + L-phenylalanine <-> keto-phenylpyruvate + L-alanine zwitterion in the intracellular. L-phenylalanine:pyruvate aminotransferase (EC 2.6.1.58), encoded by TTHERM_00046180 or TTHERM_00192090 or TTHERM_00554320 or TTHERM_00683360 or TTHERM_01369760. KEGG R00692.